Organism: Rattus norvegicus (translated from human by orthology)
Evidence: text mining, prediction, high-throughput screens or automatic expansion of pathway diagrams; not curated as such by hand

Text-mined or predicted regulation:
1. Transcription factors without a cited paper, each regulates transcription of [this gene product]: A0A8I5ZMQ8, A6IHU9, Esr1, Hnf4a, Mitf, Tfap2c [PAZAR, DoRothEA confidence D]; Egr1 [JASPAR, PAZAR, DoRothEA confidence C]; Mbd1, Nr2c2 [ReMap, DoRothEA confidence D]

Target: Ttll1
Identifier: Q5PPI9
Protein name: Polyglutamylase complex subunit TTLL1